XMP biosynthesis via salvage pathway in Vagococcus acidifermentans

Class: Purine metabolism. Proteins placed by automatic annotation (unreviewed entries).

Sub-pathway: XMP from xanthine
Step 1 of 1: xanthine phosphoribosyltransferase (EC 2.4.2.22). Genes: xpt (CBF27_02950, A0A430B0M7)
  XMP + diphosphate = xanthine + 5-phospho-alpha-D-ribose 1-diphosphate [RHEA:10800]
